# Lipid metabolism > sphingolipid metabolism > ceramide biosynthesis

Organism: Chenopodium quinoa
Source: MapMan bin assignment (MapMan store resource 546)

Lipid metabolism > sphingolipid metabolism > ceramide biosynthesis > serine C-palmitoyltransferase activity (11):
aur62019893-ra, aur62019894-ra, aur62022734-ra, aur62035016-ra, aur62007031-ra, aur62029525-ra, aur62034784-ra, aur62004521-ra, aur62006503-ra, aur62041898-ra, aur62007030-ra

Lipid metabolism > sphingolipid metabolism > ceramide biosynthesis > ketosphinganine reductase (TSC10) (2):
- aur62009269-ra
- aur62042438-ra

Lipid metabolism > sphingolipid metabolism > ceramide biosynthesis > sphingobase hydroxylase (SBH/SUR2) (2):
aur62005768-ra, aur62028789-ra

Lipid metabolism > sphingolipid metabolism > ceramide biosynthesis > delta-4 sphingolipid desaturase (DSD) (2):
aur62016991-ra aur62014800-ra

Lipid metabolism > sphingolipid metabolism > ceramide biosynthesis > ceramide synthase (LOH) (5):
aur62023915-ra aur62003021-ra aur62038326-ra aur62007825-ra aur62007824-ra

Identifier: 5.4.1
Parent bin: Lipid metabolism > sphingolipid metabolism
Child terms with annotated genes: Lipid metabolism > sphingolipid metabolism > ceramide biosynthesis > serine C-palmitoyltransferase activity (11); Lipid metabolism > sphingolipid metabolism > ceramide biosynthesis > ketosphinganine reductase (TSC10) (2); Lipid metabolism > sphingolipid metabolism > ceramide biosynthesis > sphingobase hydroxylase (SBH/SUR2) (2); Lipid metabolism > sphingolipid metabolism > ceramide biosynthesis > delta-4 sphingolipid desaturase (DSD) (2); Lipid metabolism > sphingolipid metabolism > ceramide biosynthesis > ceramide synthase (LOH) (5)
